AMP biosynthesis via de novo pathway in Brachyspira hyodysenteriae WA1

Class: Purine metabolism. Proteins placed by automatic annotation (unreviewed entries).

Sub-pathway: AMP from IMP
Step 2 of 2: adenylosuccinate lyase (EC 4.3.2.2). Genes: purB (BHWA1_00426, A0A3B6V8C2)
  N(6)-(1,2-dicarboxyethyl)-AMP = fumarate + AMP [RHEA:16853]
  (2S)-2-[5-amino-1-(5-phospho-beta-D-ribosyl)imidazole-4-carboxamido]succinate = 5-amino-1-(5-phospho-beta-D-ribosyl)imidazole-4-carboxamide + fumarate [RHEA:23920]
